Organism: Thiohalomonas denitrificans. Proteins placed by automatic annotation (unreviewed entries).

Sub-pathway: L-leucine from 3-methyl-2-oxobutanoate
Step 1 of 4: 2-isopropylmalate synthase (EC 2.3.3.13). Genes: leuA (SAMN03097708_02389, A0A1G5QNR6), leuA (SAMN03097708_02952, A0A1G5QWX4)
  3-methyl-2-oxobutanoate + acetyl-CoA + H2O = (2S)-2-isopropylmalate + CoA + H(+) [RHEA:21524]
Step 2 of 4: 3-isopropylmalate dehydratase (EC 4.2.1.33). Genes: leuC (SAMN03097708_03238, A0A1G5R1Y4), leuD (SAMN03097708_03237, A0A1G5R3C2)
  (2R,3S)-3-isopropylmalate = (2S)-2-isopropylmalate [RHEA:32287]
Step 3 of 4: 3-isopropylmalate dehydrogenase (EC 1.1.1.85). Genes: leuB (SAMN03097708_03235, A0A1G5R1M4)
  (2R,3S)-3-isopropylmalate + NAD(+) = 4-methyl-2-oxopentanoate + CO2 + NADH [RHEA:32271]
Step 4 of 4: branched-chain-amino-acid transaminase (EC 2.6.1.42). Genes: ilvE (SAMN03097708_00638, A0A1G5PSF9)
  L-isoleucine + 2-oxoglutarate = (S)-3-methyl-2-oxopentanoate + L-glutamate [RHEA:24801]
  L-leucine + 2-oxoglutarate = 4-methyl-2-oxopentanoate + L-glutamate [RHEA:18321]
  L-valine + 2-oxoglutarate = 3-methyl-2-oxobutanoate + L-glutamate [RHEA:24813]

Pathway: L-leucine biosynthesis (amino-acid biosynthesis) in Thiohalomonas denitrificans.
